Oxidative phosphorylation in Phytoactinopolyspora halotolerans

Class: Energy metabolism. Proteins placed by automatic annotation (unreviewed entries).

Member: cytochrome-c oxidase (EC 7.1.1.9). Genes: ctaD (G1H10_16535, A0A6L9SB35), ctaD (G1H10_17750, A0A6L9SBP6)
  4 Fe(II)-[cytochrome c] + O2 + 8 H(+)(in) = 4 Fe(III)-[cytochrome c] + 2 H2O + 4 H(+)(out) [RHEA:11436]
